Amino sugar and nucleotide sugar metabolism in Pseudomonas asiatica
Subsystem of 2219225.11 (emmamglass/ProbioticsAndWomensHealth), a genome-scale metabolic model of Pseudomonas asiatica. It holds 14 reactions and 19 genes.
The model file names no subsystems; reactions are grouped by the subsystem or pathway that their identifiers have in BiGG, VMH, KEGG or MetaCyc, so a group may be only a fragment of its pathway.
Identifiers like ccup:BKK81_31325 are KEGG genes, often of other species, which seem to stand in for this genome's matching genes.

1. CDP-4-dehydro-3,6-dideoxy-D-glucose:NAD+ 3-oxydoreductase, EC 1.17.1.1
   CDP-4-dehydro-3,6-dideoxy-D-glucose + H2O + NAD <=> CDP-4-dehydro-6-deoxy-D-glucose + NADH + H+  (cytosol)
   Genes: ccup:BKK81_31325 or ppuh:B479_25605 or psa:PST_1149

2. CDP-4-dehydro-3,6-dideoxy-D-glucose:NADP+ 3-oxydoreductase, EC 1.17.1.1
   H2O + NADP + CDP-4-dehydro-3,6-dideoxy-D-glucose <=> NADPH + H+ + CDP-4-dehydro-6-deoxy-D-glucose  (cytosol)
   Genes: ccup:BKK81_31325 or ppuh:B479_25605 or psa:PST_1149

3. chitobiose N-acetylglucosaminohydrolase, EC 3.2.1.52
   Chitobiose + H2O <=> 2 N-Acetyl-beta-D-glucosamine  (cytosol)
   Genes: sru:SRU_0372 or ppuh:B479_08345 or ppuh:B479_08350 or aaxa:NCTC10138_00181

4. rxn07474, EC 2.6.1.87, 2.6.1.92
   UDP-L-Ara4O + L-Glutamate <=> UDP-L-Ara4N + 2-Oxoglutarate  (cytosol)
   Genes: pth:PTH_2574

5. Phosphoglucosamine Mutase, EC 5.4.2.10
   D-Glucosamine phosphate <=> D-Glucosamine1-phosphate  (cytosol)
   Genes: ppuh:B479_22925

6. Glucosamine-1-Phosphate N-Acetyltransferase, EC 2.3.1.157
   Acetyl-CoA + D-Glucosamine1-phosphate => CoA + H+ + N-Acetyl-D-glucosamine1-phosphate  (cytosol)
   Genes: ppuh:B479_00155

7. Udp-N-Acetylglucosamine Diphosphorylase, EC 2.7.7.23
   N-Acetyl-D-glucosamine1-phosphate + UTP <=> PPi + UDP-N-acetylglucosamine  (cytosol)
   Genes: ppuh:B479_00155

8. UDP-N-acetyl-D-glucosamine 2-epimerase, EC 5.1.3.14
   UDP-N-acetylglucosamine <=> UDP-N-acetyl-D-mannosamine  (cytosol)
   Genes: miu:ABE85_17665 or ppuh:B479_07010

9. Udp-N-Acetylglucosamine Hydro-Lyase (Inverting; Udp-2-Acetamido-2,6-Dideoxy-Beta-L-Arabino-Hexos-4-Ulose-Forming), EC 4.2.1.115
   UDP-N-acetylglucosamine => UDP-2-acetamido-2,6-dideoxy-beta-L-arabino-4-hexulose + H2O  (cytosol)
   Genes: halp:DOS48_05285 or ppuh:B479_06955

10. Phosphoenolpyruvate:Udp-N-Acetyl-D-Glucosamine 1-Carboxyvinyl-Transferase, EC 2.5.1.7
   UDP-N-acetylglucosamine + Phosphoenolpyruvate => UDP-N-acetylglucosamine enolpyruvate + Phosphate  (cytosol)
   Genes: mpli:E1742_16830 or ppt:PPS_0992

11. UDP-N-acetylmuramate:NADP+ oxidoreductase, EC 1.1.1.158, 1.3.1.98
   NADP + UDP-MurNAc <=> NADPH + H+ + UDP-N-acetylglucosamine enolpyruvate  (cytosol)
   Genes: ppuh:B479_07430

12. UDP-N-acetylmuramate:NADP+ oxidoreductase, EC 1.1.1.158, 1.3.1.98
   UDP-MurNAc + NAD <=> NADH + H+ + UDP-N-acetylglucosamine enolpyruvate  (cytosol)
   Genes: ppuh:B479_07430

13. UDP-N-acetyl-D-glucosamine:NAD+ 6-oxidoreductase, EC 1.1.1.136
   H2O + 2 NAD + UDP-N-acetylglucosamine <=> UDP-N-acetyl-D-glucosaminouronate + 2 NADH + 3 H+  (cytosol)
   Genes: ppuh:B479_06895

14. Udp-4-Deoxy-4-Formamido-L-Arabinose:Undecaprenyl-Phosphate 4-Deoxy-4-Formamido-L-Arabinosyltransferase, EC 2.4.2.-, 2.7.8.30
   UDP-L-Ara4FN + H+ + Undecaprenylphosphate <=> Undecaprenyl phosphate alpha-L-Ara4FN + UDP  (cytosol)
   Genes: pant:PSNIH1_p00690